(S)-allantoin degradation in Gracilariopsis chorda

Class: Nitrogen metabolism. Proteins placed by automatic annotation (unreviewed entries).

Other members. Genes: BWQ96_01902 (A0A2V3J2V6)
